FAD biosynthesis in Solilutibacter oculi

Class: Cofactor biosynthesis. Proteins placed by automatic annotation (unreviewed entries).

Sub-pathway: FAD from FMN
Step 1 of 1: FAD synthase (EC 2.7.7.2); riboflavin kinase (EC 2.7.1.26). Genes: DCD74_01975 (A0A344J3L3)
  FMN + ATP + H(+) = FAD + diphosphate [RHEA:17237]
  riboflavin + ATP = FMN + ADP + H(+) [RHEA:14357]
